Phenylalanine metabolism in Candidatus Cloacimonas acidaminivorans str. Evry
Subsystem of KBase model GCF_000146065.2, a genome-scale metabolic model of Candidatus Cloacimonas acidaminivorans str. Evry. It holds 3 reactions and 2 genes.
The model file names no subsystems; reactions are grouped by the subsystem or pathway that their identifiers have in BiGG, VMH, KEGG or MetaCyc, so a group may be only a fragment of its pathway.

1. 2-phenylacetamide amidohydrolase, EC 3.5.1.4
   H2O + H+ + 2-Phenylacetamide <-> NH3 + PACT  (cytosol)
   Genes: CLOAM_RS04590

2. L-Phenylalanine:2-oxoglutarate aminotransferase, EC 2.6.1.1, 2.6.1.5, 2.6.1.57
   2-Oxoglutarate + L-Phenylalanine <-> L-Glutamate + Phenylpyruvate  (cytosol)
   Genes: CLOAM_RS01430

3. Phenylpyruvate:oxygen oxidoreductase (hydroxylating,decarboxylating), EC 1.13.11.27
   CO2 + 2-Hydroxyphenylacetate -> O2 + Phenylpyruvate  (cytosol)